MapMan bin: RNA processing > pre-mRNA splicing > U12-type-intron-specific minor spliceosome > U11 small nuclear ribonucleoprotein particle (snRNP) > protein factor (U11-35K)
Species: Anthoceros agrestis
Database: MapMan bin assignment (PLAZA 5.0)
Identifier: 16.2.4.1.1
Parent bin: RNA processing > pre-mRNA splicing > U12-type-intron-specific minor spliceosome > U11 small nuclear ribonucleoprotein particle (snRNP)

Genes assigned to this bin (2):
- AagrBONN_evm.TU.Sc2ySwM_368.2693
- AagrBONN_evm.TU.Sc2ySwM_344.4993
